Styrene degradation - Lacticaseibacillus chiayiensis
KEGG pathway lchi00643
Organism: Lacticaseibacillus chiayiensis (Prokaryotes > Bacteria > Bacilli > Lacticaseibacillus)
Derived from the reference map by orthology, which does not show that the pathway is active here.
Class: Metabolism > Xenobiotics biodegradation and metabolism

Reactions:
Acrylamide => Acrylic acid. Acrylic acid + Ammonia <=> Acrylamide + H2O (R05551, EC 3.5.1.4). Catalysed by amidase: KG086_10070.
3-Vinylcatechol => 2-Hydroxy-6-oxoocta-2,4,7-trienoate. 3-Vinylcatechol + Oxygen <=> 2-Hydroxy-6-oxoocta-2,4,7-trienoate (R05404, EC 1.13.11.2). Catalysed by catechol 2,3-dioxygenase: KG086_04890.
2-Phenylacetamide => Phenylacetic acid. 2-Phenylacetamide + H2O <=> Phenylacetic acid + Ammonia (R02540, EC 3.5.1.4). Catalysed by amidase: KG086_10070.
